MapMan bin: Nucleotide metabolism > purines > ribonucleotide (RN) anabolism > formylglycinamidine RN synthase
Species: Medicago truncatula
Database: MapMan bin assignment (PLAZA 5.0)
Identifier: 6.1.1.4
Parent bin: Nucleotide metabolism > purines > ribonucleotide (RN) anabolism

Genes assigned to this bin (2):
- Medtr6g011360
- Medtr8g100045
